Hydrolases: acting on carbon-phosphorus bonds (EC 3.11) in the metabolic network rhea_BACAN of Bacillus anthracis

- phosphonoacetaldehyde hydrolase: H(+) + acetaldehyde + phosphate <=> phosphonoacetaldehyde + H2O [generic compartment 1]. Genes: BAS1239. EC 3.11.1.1
